3-deoxy-D-manno-octulosonate biosynthesis in Arcicella aurantiaca

Class: Carbohydrate biosynthesis. Proteins placed by automatic annotation (unreviewed entries).

Sub-pathway: 3-deoxy-D-manno-octulosonate from D-ribulose 5-phosphate
Step 2 of 3: 3-deoxy-8-phosphooctulonate synthase (EC 2.5.1.55). Genes: LV89_02706 (A0A316E8A1)
  D-arabinose 5-phosphate + phosphoenolpyruvate + H2O = 3-deoxy-alpha-D-manno-2-octulosonate-8-phosphate + phosphate [RHEA:14053]
